Organism: Spirodela polyrhiza
Source: MapMan bin assignment (PLAZA 5.0)

Genes assigned to this bin (1):
- Spipo11G0025300

MapMan bin: Cellular respiration > oxidative phosphorylation > cytochrome c oxidase complex > accessory assembly components > component COX16
Identifier: 2.4.5.2.4
Parent bin: Cellular respiration > oxidative phosphorylation > cytochrome c oxidase complex > accessory assembly components
